Pathway: Glutathione metabolism - Staphylococcus simulans
KEGG pathway ssif00480
Organism: Staphylococcus simulans (Prokaryotes > Bacteria > Bacilli > Staphylococcus)
Projected from a reference pathway through KEGG orthologs, so not all of it need apply to this organism.
Class: Metabolism > Metabolism of other amino acids

## Reactions
- 5-Oxoproline => L-Glutamate. ATP + 5-Oxoproline + 2 H2O <=> ADP + Orthophosphate + L-Glutamate (R00251, EC 3.5.2.9). Catalysed by 5-oxoprolinase (ATP-hydrolysing) subunit A: AL483_12230.
- Glutathione => Glutathione disulfide. Hydrogen peroxide + 2 Glutathione <=> Glutathione disulfide + 2 H2O (R00274, EC 1.11.1.9). Catalysed by glutathione peroxidase: AL483_05170.
- Glutathione => Cys-Gly + L-Glutamate. Glutathione + H2O <=> Cys-Gly + L-Glutamate (R00494, EC 3.4.19.13). Catalysed by gamma-glutamyltranspeptidase / glutathione hydrolase: AL483_11140.
- Cys-Gly => Glycine + L-Cysteine. Cys-Gly + H2O <=> L-Cysteine + Glycine (R00899, EC 3.4.11.1). Catalysed by leucyl aminopeptidase: AL483_07240.
- Glutathione + L-Amino acid => (5-L-Glutamyl)-L-amino acid + Cys-Gly. Glutathione + L-Amino acid <=> Cys-Gly + (5-L-Glutamyl)-L-amino acid (R01262, EC 2.3.2.2). Catalysed by gamma-glutamyltranspeptidase / glutathione hydrolase: AL483_11140.
- R-S-Glutathione => R-S-Cysteinylglycine + L-Glutamate. R-S-Glutathione + H2O <=> R-S-Cysteinylglycine + L-Glutamate (R03916, EC 2.3.2.2). Catalysed by gamma-glutamyltranspeptidase / glutathione hydrolase: AL483_11140.
- R-S-Cysteinylglycine => S-Substituted L-cysteine + Glycine. R-S-Cysteinylglycine + H2O <=> S-Substituted L-cysteine + Glycine (R04951, EC 3.4.11.1). Catalysed by leucyl aminopeptidase: AL483_07240.
- NADP+ => NADPH. Isocitrate + NADP+ <=> 2-Oxoglutarate + CO2 + NADPH + H+ (R00267, EC 1.1.1.42). Catalysed by isocitrate dehydrogenase: AL483_03450.
- NADP+ => NADPH. 6-Phospho-D-gluconate + NADP+ <=> D-Ribulose 5-phosphate + CO2 + NADPH + H+ (R01528, EC 1.1.1.44). Catalysed by 6-phosphogluconate dehydrogenase: AL483_04270.
- NADP+ => NADPH. beta-D-Glucose 6-phosphate + NADP+ <=> D-Glucono-1,5-lactone 6-phosphate + NADPH + H+ (R02736, EC 1.1.1.363, 1.1.1.49). Catalysed by glucose-6-phosphate 1-dehydrogenase: AL483_04280.
